Pyridoxal phosphate biosynthesis in Marinobacterium aestuarii ST58-10

Genome GCF_001651805.1 (Gammaproteobacteria); 5 of 8 orthologous groups present.

- PdxB, 4-phosphoerythronate dehydrogenase (COG1052; EC 1.1.1.290): A8C75_RS00475 (WP_067376565.1, 321 aa), A8C75_RS06485 (WP_227819849.1, 314 aa), A8C75_RS07850 (WP_067380384.1, 316 aa), A8C75_RS18945 (WP_067385866.1, 313 aa), A8C75_RS18960 (WP_067387520.1, 314 aa), A8C75_RS24030 (WP_227819971.1, 164 aa), A8C75_RS24035 (WP_236954756.1, 166 aa)
  4-phospho-D-erythronate + NAD(+) = (R)-3-hydroxy-2-oxo-4-phosphooxybutanoate + NADH + H(+)
- dxs, Deoxyxylulose-5-phosphate synthase (COG1154; EC 2.2.1.7): A8C75_RS02120 (WP_067377435.1, 592 aa)
  D-glyceraldehyde 3-phosphate + pyruvate + H(+) = 1-deoxy-D-xylulose 5-phosphate + CO2
- pdxA, 4-hydroxy-L-threonine phosphate dehydrogenase PdxA (COG1995; EC 1.1.1.262): A8C75_RS04515 (WP_067378726.1, 337 aa)
  4-(phosphooxy)-L-threonine + NAD(+) = 3-amino-2-oxopropyl phosphate + CO2 + NADH
- pdxJ, Pyridoxine 5'-phosphate synthase PdxJ (COG0854; EC 2.6.99.2): A8C75_RS17325 (WP_227820029.1, 256 aa)
  3-amino-2-oxopropyl phosphate + 1-deoxy-D-xylulose 5-phosphate = pyridoxine 5'-phosphate + phosphate + 2 H2O + H(+)
- pdxH, Pyridoxine/pyridoxamine 5'-phosphate oxidase (COG0259; EC 1.4.3.5): A8C75_RS18365 (WP_067385680.1, 216 aa)
  (1) pyridoxamine 5'-phosphate + O2 + H2O = pyridoxal 5'-phosphate + H2O2 + NH4(+). (2) pyridoxine 5'-phosphate + O2 = pyridoxal 5'-phosphate + H2O2
Not found in this genome: pdxK (COG2240), SNZ1 (COG0214), SNZ2 (COG0311)
